O-Antigen nucleotide sugar biosynthesis - Hydrogenovibrio crunogenus
KEGG pathway tcx00541
Organism: Hydrogenovibrio crunogenus (Prokaryotes > Bacteria > other Gammaproteobacteria > Hydrogenovibrio)
Genes are placed on KEGG's reference pathway by orthology. The organism may not use every step.
Only part of this genome's gene assignments is listed here.
Class: Metabolism > Glycan biosynthesis and metabolism

ADP-LDmanHep biosynthesis, sedoheptulose-7P => ADP-LDmanHep (module M00064, complete in this genome)
(1) Sedoheptulose 7-phosphate <=> D-glycero-beta-D-manno-Heptose 7-phosphate (R05645, EC 5.3.1.28). Catalysed by D-sedoheptulose 7-phosphate isomerase: Tcr_0506.
(2) D-glycero-beta-D-manno-Heptose 7-phosphate => D-glycero-beta-D-manno-Heptose 1,7-bisphosphate. ATP + D-glycero-beta-D-manno-Heptose 7-phosphate <=> ADP + D-glycero-beta-D-manno-Heptose 1,7-bisphosphate (R05646, EC 2.7.1.167). Catalysed by D-beta-D-heptose 7-phosphate kinase / D-beta-D-heptose 1-phosphate adenosyltransferase: Tcr_0505.
(3) D-glycero-beta-D-manno-Heptose 1,7-bisphosphate => D-glycero-beta-D-manno-Heptose 1-phosphate. D-glycero-beta-D-manno-Heptose 1,7-bisphosphate + H2O <=> D-glycero-beta-D-manno-Heptose 1-phosphate + Orthophosphate (R05647, EC 3.1.3.82). Catalysed by D-glycero-D-manno-heptose 1,7-bisphosphate phosphatase: Tcr_0356.
(4) D-glycero-beta-D-manno-Heptose 1-phosphate => ADP-D-glycero-beta-D-manno-heptose. ATP + D-glycero-beta-D-manno-Heptose 1-phosphate <=> Diphosphate + ADP-D-glycero-beta-D-manno-heptose (R05644, EC 2.7.7.70). Catalysed by D-beta-D-heptose 7-phosphate kinase / D-beta-D-heptose 1-phosphate adenosyltransferase: Tcr_0505.
(5) ADP-D-glycero-beta-D-manno-heptose <=> ADP-L-glycero-beta-D-manno-heptose (R05176, EC 5.1.3.20). Catalysed by ADP-L-glycero-D-manno-heptose 6-epimerase: Tcr_1517.

CMP-KDO biosynthesis, ribulose-5P => CMP-KDO (module M00063, complete in this genome)
(1) D-Ribulose 5-phosphate <=> D-Arabinose 5-phosphate. D-Arabinose 5-phosphate <=> D-Ribulose 5-phosphate (R01530, EC 5.3.1.13). Catalysed by arabinose-5-phosphate isomerase: Tcr_0503.
(2) D-Arabinose 5-phosphate => 3-Deoxy-D-manno-octulosonate 8-phosphate. 3-Deoxy-D-manno-octulosonate 8-phosphate + Orthophosphate <=> Phosphoenolpyruvate + D-Arabinose 5-phosphate + H2O (R03254, EC 2.5.1.55). Catalysed by 2-dehydro-3-deoxyphosphooctonate aldolase (KDO 8-P synthase): Tcr_1261.
(3) 3-Deoxy-D-manno-octulosonate 8-phosphate => 3-Deoxy-D-manno-octulosonate. 3-Deoxy-D-manno-octulosonate 8-phosphate + H2O <=> 3-Deoxy-D-manno-octulosonate + Orthophosphate (R03350, EC 3.1.3.45). Catalysed by 3-deoxy-D-manno-octulosonate 8-phosphate phosphatase (KDO 8-P phosphatase): Tcr_0976.
(4) 3-Deoxy-D-manno-octulosonate => CMP-3-deoxy-D-manno-octulosonate. CTP + 3-Deoxy-D-manno-octulosonate <=> Diphosphate + CMP-3-deoxy-D-manno-octulosonate (R03351, EC 2.7.7.38). Catalysed by 3-deoxy-manno-octulosonate cytidylyltransferase (CMP-KDO synthetase): Tcr_0960, Tcr_2141.

GDP-6-deoxy-Tal biosynthesis, GDP-Man => GDP-6-deoxy-Tal (module M01019, complete in this genome)
(1) GDP-mannose => GDP-4-dehydro-6-deoxy-D-mannose. GDP-mannose <=> GDP-4-dehydro-6-deoxy-D-mannose + H2O (R00888, EC 4.2.1.47). Catalysed by GDPmannose 4,6-dehydratase: Tcr_1680.
(2) GDP-4-dehydro-6-deoxy-D-mannose => GDP-6-deoxy-D-talose. GDP-6-deoxy-D-talose + NAD+ <=> GDP-4-dehydro-6-deoxy-D-mannose + NADH + H+ (R03396, EC 1.1.1.135). Catalysed by GDP-6-deoxy-D-talose 4-dehydrogenase: Tcr_1679. Alternatively: GDP-6-deoxy-D-talose + NADP+ <=> GDP-4-dehydro-6-deoxy-D-mannose + NADPH + H+ (R03398, EC 1.1.1.135). Catalysed by GDP-6-deoxy-D-talose 4-dehydrogenase: Tcr_1679.

CDP-Tyv biosynthesis, Glc-1P => CDP-Par => CDP-Tyv (module M01029, partly present)
(1) D-Glucose 1-phosphate <=> CDP-glucose. CTP + D-Glucose 1-phosphate <=> Diphosphate + CDP-glucose (R00956, EC 2.7.7.33). Catalysed by glucose-1-phosphate cytidylyltransferase: Tcr_1690.
(2) CDP-glucose => CDP-4-dehydro-6-deoxy-D-glucose. CDP-glucose <=> CDP-4-dehydro-6-deoxy-D-glucose + H2O (R02426, EC 4.2.1.45). Catalysed by CDP-glucose 4,6-dehydratase: Tcr_1689.
(3) CDP-4-dehydro-6-deoxy-D-glucose => CDP-4-dehydro-3,6-dideoxy-D-glucose. CDP-4-dehydro-3,6-dideoxy-D-glucose + NAD+ + H2O <=> CDP-4-dehydro-6-deoxy-D-glucose + NADH + H+ (R03391, EC 1.17.1.1). Catalysed by CDP-4-dehydro-6-deoxyglucose reductase, E3: Tcr_1691, Tcr_2053; CDP-4-dehydro-6-deoxyglucose reductase, E1: Tcr_1688. Alternatively: CDP-4-dehydro-3,6-dideoxy-D-glucose + NADP+ + H2O <=> CDP-4-dehydro-6-deoxy-D-glucose + NADPH + H+ (R03392, EC 1.17.1.1). Catalysed by CDP-4-dehydro-6-deoxyglucose reductase, E3: Tcr_1691, Tcr_2053; CDP-4-dehydro-6-deoxyglucose reductase, E1: Tcr_1688.
(4) CDP-4-dehydro-3,6-dideoxy-D-glucose => CDP-3,6-dideoxy-D-glucose. Reaction R04265.
(5) CDP-3,6-dideoxy-D-glucose <=> CDP-3,6-dideoxy-D-mannose. Reaction R04266.

GDP-D-Rha4N biosynthesis, Fru-6P => GDP-D-Rha4N (module M01006, partly present)
(1) D-Fructose 6-phosphate => D-Mannose 6-phosphate. Reaction R00772.
(2) D-Mannose 6-phosphate <=> D-Mannose 1-phosphate (R01818, EC 5.4.2.8). Catalysed by phosphomannomutase / phosphoglucomutase: Tcr_1677, Tcr_1905.
(3) D-Mannose 1-phosphate <=> GDP-mannose. GTP + D-Mannose 1-phosphate <=> Diphosphate + GDP-mannose (R00885, EC 2.7.7.13). Catalysed by mannose-1-phosphate guanylyltransferase: Tcr_1678.
(4) GDP-mannose => GDP-4-dehydro-6-deoxy-D-mannose. Reaction R00888 (Tcr_1680), as in step 1 of module M01019.
(5) GDP-4-dehydro-6-deoxy-D-mannose => GDP-4-amino-4,6-dideoxy-alpha-D-mannose. GDP-4-amino-4,6-dideoxy-alpha-D-mannose + 2-Oxoglutarate <=> GDP-4-dehydro-6-deoxy-D-mannose + L-Glutamate (R10460, EC 2.6.1.102). Catalysed by perosamine synthetase: Tcr_1461.

GDP-DDmanHep biosynthesis, sedoheptulose-7P => GDP-DDmanHep (module M01028, partly present)
(1) Sedoheptulose 7-phosphate <=> D-glycero-alpha-D-manno-Heptose 7-phosphate (R09769, EC 5.3.1.28). Catalysed by D-sedoheptulose 7-phosphate isomerase: Tcr_0506.
(2) D-glycero-alpha-D-manno-Heptose 7-phosphate => D-glycero-alpha-D-manno-Heptose 1,7-bisphosphate. Reaction R09770.
(3) D-glycero-alpha-D-manno-Heptose 1,7-bisphosphate => D-glycero-alpha-D-manno-Heptose 1-phosphate. D-glycero-alpha-D-manno-Heptose 1,7-bisphosphate + H2O <=> D-glycero-alpha-D-manno-Heptose 1-phosphate + Orthophosphate (R09771, EC 3.1.3.83). Catalysed by D-glycero-D-manno-heptose 1,7-bisphosphate phosphatase: Tcr_0356.
(4) D-glycero-alpha-D-manno-Heptose 1-phosphate => GDP-D-glycero-alpha-D-manno-heptose. Reaction R09772.

CMP-Leg5Ac7Ac biosynthesis, UDP-BacNAc4NAc => CMP-Leg5Ac7Ac (module M01011, partly present)
(1) UDP-N,N'-diacetylbacillosamine => 2,4-Diacetamido-2,4,6-trideoxy-D-mannopyranose. Reaction R10187.
(2) 2,4-Diacetamido-2,4,6-trideoxy-D-mannopyranose => N,N'-Diacetyllegionaminate. 2,4-Diacetamido-2,4,6-trideoxy-D-mannopyranose + Phosphoenolpyruvate + H2O <=> N,N'-Diacetyllegionaminate + Orthophosphate (R10304, EC 2.5.1.101). Catalysed by N,N'-diacetyllegionaminate synthase: Tcr_1458.
(3) N,N'-Diacetyllegionaminate => CMP-N,N'-diacetyllegionaminate. CTP + N,N'-Diacetyllegionaminate <=> CMP-N,N'-diacetyllegionaminate + Diphosphate (R10182, EC 2.7.7.82). Catalysed by CMP-N,N'-diacetyllegionaminic acid synthase: Tcr_1455.

dTDP-6-deoxy-L-Tal biosynthesis, Glc-1P => dTDP-6-deoxy-L-Tal (module M01022, partly present)
(1) D-Glucose 1-phosphate => dTDP-glucose. Reaction R02328.
(2) dTDP-glucose => dTDP-4-oxo-6-deoxy-D-glucose. dTDP-glucose <=> dTDP-4-oxo-6-deoxy-D-glucose + H2O (R06513, EC 4.2.1.46). Catalysed by dTDP-glucose 4,6-dehydratase: Tcr_1462.
(3) dTDP-4-oxo-6-deoxy-D-glucose <=> dTDP-4-dehydro-beta-L-rhamnose (R06514, EC 5.1.3.13). Catalysed by dTDP-4-dehydrorhamnose 3,5-epimerase: Tcr_1686.
(4) dTDP-4-dehydro-beta-L-rhamnose => dTDP-6-deoxy-beta-L-talose. Reaction R10190 or R02776.

Further reactions
- UDP-glucose => UDP-glucuronate. UDP-glucose + H2O + 2 NAD+ <=> UDP-glucuronate + 2 NADH + 2 H+ (R00286, EC 1.1.1.22). Catalysed by UDPglucose 6-dehydrogenase: Tcr_0609, Tcr_1510.
- UDP-N-acetyl-alpha-D-glucosamine <=> UDP-N-acetyl-D-mannosamine (R00420, EC 5.1.3.14). Catalysed by UDP-N-acetylglucosamine 2-epimerase (non-hydrolysing): Tcr_1457.
- D-Glucose 1-phosphate <=> UDP-glucose. UTP + D-Glucose 1-phosphate <=> Diphosphate + UDP-glucose (R00289, EC 2.7.7.9). Catalysed by UTP--glucose-1-phosphate uridylyltransferase: Tcr_0607.
- N-Acetyl-alpha-D-glucosamine 1-phosphate => UDP-N-acetyl-alpha-D-glucosamine. UTP + N-Acetyl-alpha-D-glucosamine 1-phosphate <=> Diphosphate + UDP-N-acetyl-alpha-D-glucosamine (R00416, EC 2.7.7.23). Catalysed by bifunctional UDP-N-acetylglucosamine pyrophosphorylase / glucosamine-1-phosphate N-acetyltransferase: Tcr_2163.

Modules complete in this genome
- CMP-KDO biosynthesis, ribulose-5P => CMP-KDO (M00063)
- ADP-LDmanHep biosynthesis, sedoheptulose-7P => ADP-LDmanHep (M00064)
- GDP-6-deoxy-Tal biosynthesis, GDP-Man => GDP-6-deoxy-Tal (M01019)
